CTP biosynthesis via salvage pathway in Cuscuta campestris

Class: Pyrimidine metabolism. Proteins placed by automatic annotation (unreviewed entries).

Sub-pathway: CTP from cytidine
Step 1 of 3: uridine/cytidine kinase (EC 2.7.1.48). Genes: CCAM_LOCUS477 (A0A484JZ55), CCAM_LOCUS513 (A0A484K619), CCAM_LOCUS32508 (A0A484MPD9), CCAM_LOCUS33475 (A0A484MT52), CCAM_LOCUS33510 (A0A484MVB4)
  uridine + ATP = UMP + ADP + H(+) [RHEA:16825]
  cytidine + ATP = CMP + ADP + H(+) [RHEA:24674]
Step 1 of 3: uridine/cytidine kinase (EC 2.7.1.48). Genes: CCAM_LOCUS1555 (A0A484KA46)
  cytidine + ATP = CMP + ADP + H(+) [RHEA:24674]
  uridine + ATP = UMP + ADP + H(+) [RHEA:16825]
